Pathway: Osteoclast differentiation - Saimiri boliviensis boliviensis (Bolivian squirrel monkey)
KEGG pathway sbq04380
Organism: Saimiri boliviensis boliviensis (Bolivian squirrel monkey) (Eukaryotes > Animals > Mammals > Primates)
The steps and any description are KEGG's general ones. This genome's genes are matched to them by orthology.
Class: Organismal Systems > Development and regeneration

Interactions and regulation (reference wiring, genes placed by orthology)
- CSF1 activates CSF1R.
- CSF1R indirectly activates GRB2 and PIK3R1 group (PIK3R1, PIK3R2, PIK3R3, PIK3CB, PIK3CA, PIK3CD).
- GRB2 indirectly activates MAPK3/MAPK1.
- PIK3R1 group indirectly activates AKT1/AKT2/AKT3.
- IFNG activates IFNGR1/IFNGR2.
- IFNGR1/IFNGR2 indirectly activates STAT1.
- STAT1 indirectly inhibits TRAF6/TRAF2.
- TRAF6/TRAF2 activates the complex of MAP3K7 + TAB1/TAB2.
- TRAF6/TRAF2 binds LCK/FYN and GAB2.
- TRAF6/TRAF2 indirectly activates RAC1 and MAP3K14.
- LCK/FYN indirectly activates PIK3R1 group.
- MAP3K14 activates CHUK by phosphorylation.
- CHUK activates RELB/NFKB2 by phosphorylation.
- RELB/NFKB2 induces expression of IFNB1.
- GAB2 binds PLCG2.
- RAC1 activates NOX1 group (NOX1, NCF2, NCF1, NCF4, 101045425 [CYBA]).
- IL1A/IL1B activates IL1R1.
- IL1R1 indirectly activates TRAF6/TRAF2.
- CYLD inhibits TRAF6/TRAF2.
- CYLD binds SQSTM1.
- SQSTM1 binds TRAF6/TRAF2.
- TNF activates TNFRSF1A.
- TNFRSF1A activates TRAF6/TRAF2.
- TGFB1/TGFB2 activates TGFBR1/TGFBR2.
- TNFRSF11B inhibits TNFSF11.
- TNFSF11 activates TNFRSF11A.
- TNFRSF11A activates TRAF6/TRAF2.
- TNFRSF11A indirectly activates BTK/TEC.
- TNFRSF11A indirectly activates FCGR2A group (FCGR2A, FCGR2B, 101027415 [FCGR1A], 101040447 [FCGR3]) and TYROBP by phosphorylation.
- BTK/TEC activates PLCG2 by phosphorylation.
- BTK/TEC binds BLNK/LCP2.
- BLNK/LCP2 binds PLCG2.
- FHL2 inhibits TRAF6/TRAF2.
- MAP3K7 indirectly activates MAP2K1, MAP2K6 and MAP2K7 by phosphorylation.
- MAP3K7 activates IKBKB by phosphorylation.
- IKBKB phosphorylates NFKBIA.
- NFKBIA dissociates from NFKB1/RELA.
- NFKB1/RELA induces expression of IFNB1.
- MAP2K6 activates MAPK14 group (MAPK14, MAPK12, MAPK13, MAPK11) by phosphorylation.
- MAPK14 group activates FOS group (FOS, FOSL1, FOSL2, FOSB, JUN, JUNB) by phosphorylation.
- FOS group induces expression of IFNB1, CTSK, ACP5, CALCR and ITGB3.
- MAP2K7 activates MAPK9/MAPK8/MAPK10 by phosphorylation.
- MAPK9/MAPK8/MAPK10 activates FOS group by phosphorylation.
- The complex of OSCAR group (OSCAR, LILRA4, 101028817 [LILR], 101036307 [LILR], 101036947 [LILR], 101038531 [LILR], 101053208 [LILR], 104650253 [LILR], 104650264 [LILR]) + FCGR2A group binds SYK.
- SYK activates BLNK/LCP2 by phosphorylation.
- The complex of TREM2/SIRPB1/SIRPA + TYROBP binds SYK.
- Hydrogen peroxide indirectly activates MAPK14 group and MAPK9/MAPK8/MAPK10.
- IFNB1 activates IFNAR1.
- IFNAR1 binds JAK1/TYK2.
- JAK1/TYK2 activates STAT1/STAT2 by phosphorylation.
- STAT1/STAT2 binds IRF9.
- IRF9 indirectly inhibits FOS.
- SOCS1/SOCS3 binds JAK1/TYK2.
- CAMK4 activates CREB1 by phosphorylation.
- CREB1 induces expression of CTSK, ACP5, CALCR, ITGB3 and FOS.
- PPARG induces expression of FOS.

Genes
- PIK3CB (101027982): phosphatidylinositol 4,5-bisphosphate 3-kinase catalytic subunit beta isoform isoform X1 [K00922; EC 2.7.1.153]
- PIK3CA (101029768): phosphatidylinositol 4,5-bisphosphate 3-kinase catalytic subunit alpha isoform [K00922; EC 2.7.1.153]
- PIK3CD (101052779): phosphatidylinositol 4,5-bisphosphate 3-kinase catalytic subunit delta isoform isoform X1 [K00922; EC 2.7.1.153]
- CTSK (101045222): cathepsin K [K01371; EC 3.4.22.38]
- NFKB1 (101035787): nuclear factor NF-kappa-B p105 subunit isoform X1 [K02580]
- PIK3R1 (101032496): phosphatidylinositol 3-kinase regulatory subunit alpha isoform X1 [K02649]
- PIK3R2 (101033359): phosphatidylinositol 3-kinase regulatory subunit beta [K02649]
- PIK3R3 (101050592): phosphatidylinositol 3-kinase regulatory subunit gamma isoform X1 [K02649]
- TNF (101031357): tumor necrosis factor isoform X2 [K03156]
- TNFRSF1A (104649955): tumor necrosis factor receptor superfamily member 1A isoform X1 [K03158]
- TRAF2 (101035434): TNF receptor-associated factor 2 [K03173; EC 2.3.2.27]
- TRAF6 (101033308): TNF receptor-associated factor 6 isoform X1 [K03175; EC 2.3.2.27]
- PPP3CB (101032266): serine/threonine-protein phosphatase 2B catalytic subunit beta isoform isoform X1 [K04348; EC 3.1.3.16]
- PPP3CA (101035788): serine/threonine-protein phosphatase 2B catalytic subunit alpha isoform isoform X1 [K04348; EC 3.1.3.16]
- PPP3CC (101045514): serine/threonine-protein phosphatase 2B catalytic subunit gamma isoform isoform X4 [K04348; EC 3.1.3.16]
- GRB2 (101038666): growth factor receptor-bound protein 2 [K04364]
- MAP2K1 (101040361): dual specificity mitogen-activated protein kinase kinase 1 [K04368; EC 2.7.12.2]
- MAPK3 (101038546): mitogen-activated protein kinase 3 [K04371; EC 2.7.11.24]
- MAPK1 (101043202): mitogen-activated protein kinase 1 [K04371; EC 2.7.11.24]
- FOS (101046701): proto-oncogene c-Fos [K04379]
- IL1A (101033360): interleukin-1 alpha [K04383]
- IL1R1 (101031937): interleukin-1 receptor type 1 [K04386]
- TGFBR2 (101034142): TGF-beta receptor type-2 isoform X2 [K04388; EC 2.7.11.30]
- RAC1 (101042808): ras-related C3 botulinum toxin substrate 1 [K04392]
- TAB1 (101041553): TGF-beta-activated kinase 1 and MAP3K7-binding protein 1 isoform X3 [K04403]
- TAB2 (101040230): TGF-beta-activated kinase 1 and MAP3K7-binding protein 2 [K04404]
- MAP3K7 (101045636): mitogen-activated protein kinase kinase kinase 7 isoform X1 [K04427; EC 2.7.11.25]
- MAP2K7 (101047840): dual specificity mitogen-activated protein kinase kinase 7 isoform X1 [K04431; EC 2.7.12.2]
- MAP2K6 (101030219): dual specificity mitogen-activated protein kinase kinase 6 isoform X1 [K04433; EC 2.7.12.2]
- MAPK9 (101027742): mitogen-activated protein kinase 9 isoform X4 [K04440; EC 2.7.11.24]
- MAPK8 (101039160): mitogen-activated protein kinase 8 isoform X1 [K04440; EC 2.7.11.24]
- MAPK10 (101048066): mitogen-activated protein kinase 10 isoform X1 [K04440; EC 2.7.11.24]
- MAPK14 (101037444): mitogen-activated protein kinase 14 isoform X1 [K04441; EC 2.7.11.24]
- MAPK12 (101040899): mitogen-activated protein kinase 12 isoform X1 [K04441; EC 2.7.11.24]
- MAPK13 (101044137): mitogen-activated protein kinase 13 [K04441; EC 2.7.11.24]
- MAPK11 (101052690): mitogen-activated protein kinase 11 [K04441; EC 2.7.11.24]
- JUN (101043809): transcription factor AP-1 [K04448]
- AKT1 (101034861): RAC-alpha serine/threonine-protein kinase [K04456; EC 2.7.11.1]
- AKT2 (101040766): RAC-beta serine/threonine-protein kinase isoform X1 [K04456; EC 2.7.11.1]
- AKT3 (101045714): RAC-gamma serine/threonine-protein kinase isoform X1 [K04456; EC 2.7.11.1]
- MAP3K14 (101044826): mitogen-activated protein kinase kinase kinase 14 [K04466; EC 2.7.11.25]
- CHUK (101044006): inhibitor of nuclear factor kappa-B kinase subunit alpha [K04467; EC 2.7.11.10]
- NFKB2 (101027608): nuclear factor NF-kappa-B p100 subunit [K04469]
- FOSL1 (101044322): fos-related antigen 1 [K04502]
- IL1B (101033664): interleukin-1 beta [K04519]
- CALCR (101042830): calcitonin receptor [K04576]
- TGFBR1 (101030583): TGF-beta receptor type-1 [K04674; EC 2.7.11.30]
- IFNG (101033464): interferon gamma [K04687]
- IRF9 (101051991): LOW QUALITY PROTEIN: interferon regulatory factor 9 [K04693]
- SOCS1 (101050866): suppressor of cytokine signaling 1 [K04694]
- SOCS3 (101046533): suppressor of cytokine signaling 3 [K04696]
- NFKBIA (101048714): NF-kappa-B inhibitor alpha [K04734]
- RELA (101035406): transcription factor p65 [K04735]
- ITPR1 (101029556): inositol 1,4,5-trisphosphate receptor type 1 isoform X1 [K04958]
- ITPR2 (101049881): inositol 1,4,5-trisphosphate receptor type 2 [K04959]
- ITPR3 (101048916): inositol 1,4,5-trisphosphate receptor type 3 [K04960]
- CSF1R (101043573): macrophage colony-stimulating factor 1 receptor [K05090; EC 2.7.10.1]
- IFNAR1 (101035044): interferon alpha/beta receptor 1 [K05130]
- IFNGR1 (101054160): interferon gamma receptor 1 isoform X1 [K05132]
- IFNGR2 (101050965): interferon gamma receptor 2 [K05133]
- TNFRSF11A (101052330): tumor necrosis factor receptor superfamily member 11A [K05147]
- TNFRSF11B (101052494): tumor necrosis factor receptor superfamily member 11B [K05148]
- IFNB1 (101035681): interferon beta [K05415]
- CSF1 (101036115): macrophage colony-stimulating factor 1 isoform X1 [K05453]
- TNFSF11 (101051208): LOW QUALITY PROTEIN: tumor necrosis factor ligand superfamily member 11 [K05473]
- FYN (101051746): tyrosine-protein kinase Fyn isoform X1 [K05703; EC 2.7.10.2]
- ATP2A3 (101036977): LOW QUALITY PROTEIN: sarcoplasmic/endoplasmic reticulum calcium ATPase 3 [K05853; EC 7.2.2.10]
- ATP2A1 (101049289): sarcoplasmic/endoplasmic reticulum calcium ATPase 1 [K05853; EC 7.2.2.10]
- ATP2A2 (101053869): sarcoplasmic/endoplasmic reticulum calcium ATPase 2 [K05853; EC 7.2.2.10]
- SYK (101031617): tyrosine-protein kinase SYK [K05855; EC 2.7.10.2]
- LCK (101041579): tyrosine-protein kinase Lck isoform X2 [K05856; EC 2.7.10.2]
- PLCG2 (101030999): 1-phosphatidylinositol 4,5-bisphosphate phosphodiesterase gamma-2 [K05859; EC 3.1.4.11]
- CAMK4 (101053463): calcium/calmodulin-dependent protein kinase type IV [K05869; EC 2.7.11.17]
- CREB1 (101034085): cyclic AMP-responsive element-binding protein 1 isoform X1 [K05870]
- PPP3R2 (101039659): calcineurin subunit B type 2 [K06268]
- PPP3R1 (104650539): calcineurin subunit B type 1 [K06268]
- 101040447: low affinity immunoglobulin gamma Fc region receptor III isoform X2 [K06463]
- FCGR2A (101040113): low affinity immunoglobulin gamma Fc region receptor II-a isoform X1 [K06472]
- ITGB3 (101049562): integrin beta-3 isoform X1 [K06493]
- 101027415: LOW QUALITY PROTEIN: high affinity immunoglobulin gamma Fc receptor I-like [K06498]
- 101028817: leukocyte immunoglobulin-like receptor subfamily B member 3 [K06512]
- 101036307: leukocyte immunoglobulin-like receptor subfamily A member 3 [K06512]
- 101036947: leukocyte immunoglobulin-like receptor subfamily A member 3 [K06512]
- 101038531: LOW QUALITY PROTEIN: leukocyte immunoglobulin-like receptor subfamily B member 5 [K06512]
- 101053208: leukocyte immunoglobulin-like receptor subfamily A member 3 isoform X1 [K06512]
- 104650253: leukocyte immunoglobulin-like receptor subfamily A member 3 [K06512]
- LILRA4 (104650256): LOW QUALITY PROTEIN: leukocyte immunoglobulin-like receptor subfamily A member 4 [K06512]
- 104650264: leukocyte immunoglobulin-like receptor subfamily A member 3 [K06512]
- SIRPB1 (101045331): signal-regulatory protein beta-1 [K06551]
- SIRPA (101046281): tyrosine-protein phosphatase non-receptor type substrate 1 [K06551]
- IKBKB (101052971): inhibitor of nuclear factor kappa-B kinase subunit beta [K07209; EC 2.7.11.10]
- IKBKG (101043425): NF-kappa-B essential modulator isoform X1 [K07210]
- LCP2 (101050038): lymphocyte cytosolic protein 2 [K07361]
- TEC (101048878): tyrosine-protein kinase Tec isoform X1 [K07364; EC 2.7.10.2]
- BTK (101054345): LOW QUALITY PROTEIN: tyrosine-protein kinase BTK [K07370; EC 2.7.10.2]
- BLNK (101034678): B-cell linker protein [K07371]
- TYROBP (101053468): TYRO protein tyrosine kinase-binding protein isoform X1 [K07992]
- NOX1 (101037120): NADPH oxidase 1 [K08008]
- 101045425: cytochrome b-245 light chain [K08009]
- NCF2 (101034817): neutrophil cytosol factor 2 isoform X1 [K08010]
- NCF1 (101054407): LOW QUALITY PROTEIN: neutrophil cytosol factor 1 [K08011]
- NCF4 (101034334): neutrophil cytosol factor 4 [K08012]
- GAB2 (101046969): GRB2-associated-binding protein 2 [K08091]
- PPARG (101028278): peroxisome proliferator-activated receptor gamma [K08530]
- CYLD (101034889): ubiquitin carboxyl-terminal hydrolase CYLD [K08601; EC 3.4.19.12]
- JUNB (101048399): transcription factor jun-B [K09028]
- FOSB (101048707): protein fosB isoform X2 [K09029]
- FOSL2 (101049557): fos-related antigen 2 isoform X1 [K09030]
- RELB (101051249): transcription factor RelB [K09253]
- SPI1 (101028746): transcription factor PU.1 isoform X2 [K09438]
- MITF (101044788): microphthalmia-associated transcription factor isoform X2 [K09455]
- JAK1 (101031615): tyrosine-protein kinase JAK1 [K11217; EC 2.7.10.2]
- TYK2 (101028662): non-receptor tyrosine-protein kinase TYK2 [K11219; EC 2.7.10.2]
- STAT1 (101030811): signal transducer and activator of transcription 1-alpha/beta [K11220]
- STAT2 (101029836): signal transducer and activator of transcription 2 [K11221]
- FCGR2B (101039367): low affinity immunoglobulin gamma Fc region receptor II-b isoform X2 [K12560]
- TGFB1 (101047980): transforming growth factor beta-1 isoform X2 [K13375]
- TGFB2 (101044624): transforming growth factor beta-2 isoform X2 [K13376]
- OSCAR (101039148): osteoclast-associated immunoglobulin-like receptor [K14377]
- TREM2 (101043496): triggering receptor expressed on myeloid cells 2 [K14378]
- ACP5 (101030502): tartrate-resistant acid phosphatase type 5 [K14379; EC 3.1.3.2]
- FHL2 (101050288): four and a half LIM domains protein 2 [K14380]
- SQSTM1 (101029448): sequestosome-1 isoform X1 [K14381]
- NFATC2 (101049490): nuclear factor of activated T-cells, cytoplasmic 2 isoform X1 [K17332]
- TMEM64 (101039126): transmembrane protein 64 [K26770]
